AMP biosynthesis via salvage pathway in Anser brachyrhynchus

Class: Purine metabolism. Proteins placed by automatic annotation (unreviewed entries).

Sub-pathway: AMP from adenine
Step 1 of 1: adenine phosphoribosyltransferase (EC 2.4.2.7). Genes: APRT (A0A8B9ICD4)
  AMP + diphosphate = 5-phospho-alpha-D-ribose 1-diphosphate + adenine [RHEA:16609]

Sub-pathway: AMP from adenosine
Step 1 of 1: adenosine kinase (EC 2.7.1.20). Genes: ADK (A0A8B9C072)
  adenosine + ATP = AMP + ADP + H(+) [RHEA:20824]
